One subsystem of AGORA2 Rhodococcus equi 103S, a genome-scale metabolic model of Rhodococcus equi 103S, version 2.01: 20 reactions and 58 genes.

1. 3-Hydroxyanthranilate 3, 4-Dioxygenase, EC 1.13.11.6
   3-hydroxyanthranilate + O2 => cis,cis-2-amino-3-(3-oxoprop-1-enyl)but-2-enedioate + H+  (cytosol)
   Genes: (REQ_RS02470 or WP_005515895.1) or (REQ_RS02470 or WP_005515895.1)
   Rhea 17956; KEGG R02665; MetaNetX MNXR94889

2. Quinolinate Synthase (Eukaryotic)
   cis,cis-2-amino-3-(3-oxoprop-1-enyl)but-2-enedioate => H2O + H+ + quinolinate(2-)  (cytosol)
   Genes: WP_005515895.1 or REQ_RS02470
   Rhea 25150; KEGG R04293; MetaNetX MNXR103396

3. 5-Hydroxy-L-Tryptophan Decarboxy-Lyase, EC 4.1.1.28
   5-hydroxy-L-tryptophan + H+ => CO2 + Serotonin  (cytosol)
   Genes: WP_041674215.1 or REQ_RS10820
   MetaNetX MNXR95078

4. 5-Hydroxykynurenamine Decarboxy-Lyase, EC 4.1.1.28
   5-hydroxykynurenine + H+ => 5-Hydroxykynurenamine + CO2  (cytosol)
   Genes: REQ_RS10820 or WP_041674215.1
   MetaNetX MNXR279

5. Acetyl Coenzyme A C-Acetyltransferase, EC 2.3.1.9
   2 Acetyl-CoA <=> Acetoacetyl-CoA + CoA  (cytosol)
   Genes: REQ_RS01860 or (REQ_RS10445 or REQ_RS03580 or REQ_RS20865 or REQ_RS07280 or REQ_RS03555 or REQ_RS06270 or REQ_RS03450 or REQ_RS20075 or REQ_RS21385 or REQ_RS10030 or REQ_RS08660) or (REQ_RS16480 or WP_005513988.1 or WP_013414861.1 or REQ_RS06270 or WP_013415430.1 or REQ_RS03450 or WP_013414873.1 or WP_005515543.1 or REQ_RS03580 or WP_013417388.1 or REQ_RS07280 or REQ_RS20075 or WP_005513587.1 or REQ_RS21385 or WP_013414876.1 or WP_005517163.1 or REQ_RS08660 or WP_005514661.1 or WP_013415890.1 or WP_037085979.1 or WP_005515547.1 or REQ_RS10445 or WP_013414644.1 or WP_013416755.1 or REQ_RS21110)
   Rhea 21039; KEGG R00238; MetaNetX MNXR95194

6. 2-aminomuconate aminohydrolase
   2-aminomuconate(2-) + H2O <=> Ammonium + 4-Oxalocrotonate  (cytosol)
   Genes: REQ_RS02465 or WP_005515897.1

7. 2-Aminomuconate Reductase, EC 1.5.1.-
   2-aminomuconate(2-) + H2O + H+ + NADPH => 2-oxoadipate(2-) + NADP+ + Ammonium  (cytosol)
   Genes: WP_013415379.1
   KEGG R01938; MetaNetX MNXR95807

8. anthranilate synthase, EC 4.1.3.27
   chorismate + L-glutamine => anthranilate + L-glutamate + H+ + Pyruvate  (cytosol)
   Genes: 685727.3.2541_1.peg
   MetaNetX MNXR32743

9. anthranilate phosphoribosyltransferase, EC 2.4.2.18
   anthranilate + 5-Phospho-alpha-D-ribose 1-diphosphate => Diphosphate + N-(5-Phospho-D-ribosyl)anthranilate  (cytosol)
   Genes: 685727.3.2818_5.peg
   MetaNetX MNXR68365

10. phosphoribosylanthranilate isomerase, EC 5.3.1.24
   N-(5-Phospho-D-ribosyl)anthranilate <=> 1-(2-Carboxyphenylamino)-1-deoxy-D-ribulose 5-phosphate  (cytosol)
   Genes: 685727.3.2668_7.peg
   MetaNetX MNXR4422

11. indole-3-glycerol-phosphate synthase, EC 4.1.1.48
   1-(2-Carboxyphenylamino)-1-deoxy-D-ribulose 5-phosphate + H+ => C-(3-Indolyl)-glycerol 3-phosphate + CO2 + H2O  (cytosol)
   Genes: 685727.3.2539_9.peg
   MetaNetX MNXR3091

12. tryptophan synthase (indoleglycerol phosphate), EC 4.2.1.20
   C-(3-Indolyl)-glycerol 3-phosphate + L-serine => Glyceraldehyde 3-phosphate + H2O + L-tryptophan  (cytosol)
   Genes: 685727.3.1508_12.peg or 685727.3.2537_10.peg or 685727.3.2538_11.peg
   MetaNetX MNXR7565

13. (1S,2R)-1-C-(indol-3-yl)glycerol 3-phosphate, EC 4.2.1.20
   C-(3-Indolyl)-glycerol 3-phosphate <=> Glyceraldehyde 3-phosphate + Indole  (cytosol)
   Genes: (REQ_RS12445 and REQ_RS12450) or REQ_RS18470
   MetaNetX MNXR9546

14. tryptophan synthase (indole), EC 4.2.1.122, 4.2.1.20
   Indole + L-serine => H2O + L-tryptophan  (cytosol)
   Genes: (REQ_RS12450 and REQ_RS12445) or REQ_RS18470

15. L-Tryptophan Decarboxy-Lyase, EC 4.1.1.28
   H+ + L-tryptophan => CO2 + Tryptamine  (cytosol)
   Genes: WP_041674215.1 or REQ_RS10820
   Rhea 30342; KEGG R00685; MetaNetX MNXR101250

16. anthranilate synthase 2, EC 4.1.3.27
   chorismate + Ammonium => anthranilate + H2O + H+ + Pyruvate  (cytosol)
   Genes: (REQ_RS00115 and REQ_RS12465) or (WP_013414990.1 or REQ_RS04440)
   MetaNetX MNXR81688

17. 5-(2-Formylethyl)-4,6-dihydroxypicolinate: NADP+ Oxidoreductase
   5-(beta-Formylethyl)-4,6-dihydroxypicolinate + H2O + NADP+ <=> 5-(beta-Carboxyethyl)-4,6-dihydroxypicolinate + 2 H+ + NADPH  (cytosol)
   Genes: REQ_RS02160 or WP_005515987.1

18. 5-(2-Formylethyl)-4,6-dihydroxypicolinate: NAD+ Oxidoreductase
   5-(beta-Formylethyl)-4,6-dihydroxypicolinate + H2O + NAD+ <=> 5-(beta-Carboxyethyl)-4,6-dihydroxypicolinate + 2 H+ + NADH  (cytosol)
   Genes: REQ_RS02160 or WP_005515987.1

19. Catalase, EC 1.11.1.6
   2 3-hydroxyanthranilate + 4 O2 => Cinnavalininate + 2 Hydrogen peroxide + 4 H+ + 2 superoxide  (cytosol)
   Genes: WP_005515946.1 or REQ_RS13165 or REQ_RS02315 or WP_013417487.1 or REQ_RS21785
   KEGG R02670

20. Kynurenine 3-Monooxygenase, EC 1.14.13.9
   L-kynurenine + H+ + NADPH + O2 => H2O + 3-hydroxy-L-kynurenine + NADP+  (cytosol)
   Genes: REQ_RS12870
   Rhea 20548; KEGG R01960; MetaNetX MNXR100947

Subsystem: Tryptophan metabolism